One subsystem of EMBL GEMs Listeria aquatica FSL S10 1188, a genome-scale metabolic model of Listeria aquatica FSL S10 1188: 4 reactions and 2 genes.
The model file names no subsystems; reactions are grouped by the subsystem or pathway that their identifiers have in BiGG, VMH, KEGG or MetaCyc, so a group may be only a fragment of its pathway.

- L-Alanine + H2O + NAD+ -> H+ + NADH + Ammonium + Pyruvate in the cytosol. L-alanine dehydrogenase (EC 1.4.1.1), encoded by WP_036073545.1.
- Glyceraldehyde 3-phosphate + L-Glutamine + Alpha-D-Ribose 5-phosphate -> L-Glutamate + H+ + 3 H2O + Phosphate + Pyridoxal 5'-phosphate in the cytosol. Pyridoxal-5-phosphate synthase, no gene assigned.
- N2-Acetyl-L-ornithine + L-Glutamate <-> N-Acetyl-L-glutamate + Ornithine in the cytosol. Ornithine transacetylase (EC 2.3.1.35), encoded by WP_036072567.1.
- L-Homoserine + O-Phospho-L-serine -> O-Phospho-L-homoserine + L-Serine in the cytosol. Phosphoserine:homoserine phosphotransferase, no gene assigned.

Genes: WP_036073545.1, WP_036072567.1

Subsystem: Amino Acid Metabolism